# Amino sugar and nucleotide sugar metabolism - Euzebya pacifica
KEGG pathway euz00520
Organism: Euzebya pacifica (Prokaryotes > Bacteria > Actinomycetota > Euzebya)
The steps and any description are KEGG's general ones. This genome's genes are matched to them by orthology.
Class: Metabolism > Glycan biosynthesis and metabolism

UDP-MurNAc biosynthesis, Fru-6P => UDP-MurNAc (module M00995, complete in this genome):
1) D-Fructose 6-phosphate => D-Glucosamine 6-phosphate. L-Glutamine + D-Fructose 6-phosphate <=> L-Glutamate + D-Glucosamine 6-phosphate (R00768, EC 2.6.1.16). Catalysed by glutamine---fructose-6-phosphate transaminase (isomerizing): DVS28_a4417.
2) D-Glucosamine 6-phosphate <=> alpha-D-Glucosamine 1-phosphate. alpha-D-Glucosamine 1-phosphate <=> D-Glucosamine 6-phosphate (R02060, EC 5.4.2.10). Catalysed by phosphoglucosamine mutase: DVS28_a4451.
3) alpha-D-Glucosamine 1-phosphate => N-Acetyl-alpha-D-glucosamine 1-phosphate. Acetyl-CoA + alpha-D-Glucosamine 1-phosphate <=> CoA + N-Acetyl-alpha-D-glucosamine 1-phosphate (R05332, EC 2.3.1.157). Catalysed by bifunctional UDP-N-acetylglucosamine pyrophosphorylase / glucosamine-1-phosphate N-acetyltransferase: DVS28_a3961.
4) N-Acetyl-alpha-D-glucosamine 1-phosphate => UDP-N-acetyl-alpha-D-glucosamine. UTP + N-Acetyl-alpha-D-glucosamine 1-phosphate <=> Diphosphate + UDP-N-acetyl-alpha-D-glucosamine (R00416, EC 2.7.7.23). Catalysed by bifunctional UDP-N-acetylglucosamine pyrophosphorylase / glucosamine-1-phosphate N-acetyltransferase: DVS28_a3961.
5) UDP-N-acetyl-alpha-D-glucosamine => UDP-N-acetyl-3-(1-carboxyvinyl)-D-glucosamine. Phosphoenolpyruvate + UDP-N-acetyl-alpha-D-glucosamine <=> UDP-N-acetyl-3-(1-carboxyvinyl)-D-glucosamine + Orthophosphate (R00660, EC 2.5.1.7). Catalysed by UDP-N-acetylglucosamine 1-carboxyvinyltransferase: DVS28_a3752.
6) UDP-N-acetyl-3-(1-carboxyvinyl)-D-glucosamine => UDP-N-acetylmuramate. UDP-N-acetylmuramate + NAD+ <=> UDP-N-acetyl-3-(1-carboxyvinyl)-D-glucosamine + NADH + H+ (R03191, EC 1.3.1.98). Catalysed by UDP-N-acetylmuramate dehydrogenase: DVS28_a2951. Alternatively: UDP-N-acetylmuramate + NADP+ <=> UDP-N-acetyl-3-(1-carboxyvinyl)-D-glucosamine + NADPH + H+ (R03192, EC 1.3.1.98). Catalysed by UDP-N-acetylmuramate dehydrogenase: DVS28_a2951.

UDP-Glc biosynthesis, Glc => UDP-Glc (module M00549, complete in this genome):
1) alpha-D-Glucose => alpha-D-Glucose 6-phosphate. ATP + alpha-D-Glucose <=> ADP + alpha-D-Glucose 6-phosphate (R01786, EC 2.7.1.2). Catalysed by glucokinase: DVS28_a1829, DVS28_a2808, DVS28_a4450.
2) alpha-D-Glucose 6-phosphate <=> D-Glucose 1-phosphate. D-Glucose 1-phosphate <=> alpha-D-Glucose 6-phosphate (R00959, EC 5.4.2.2). Catalysed by phosphoglucomutase: DVS28_a1478.
3) D-Glucose 1-phosphate <=> UDP-glucose. UTP + D-Glucose 1-phosphate <=> Diphosphate + UDP-glucose (R00289, EC 2.7.7.9). Catalysed by UTP--glucose-1-phosphate uridylyltransferase: DVS28_a3990.

GDP-Man biosynthesis, Fru-6P => GDP-Man (module M01000, complete in this genome):
1) D-Fructose 6-phosphate <=> D-Mannose 6-phosphate. D-Mannose 6-phosphate <=> D-Fructose 6-phosphate (R00772, EC 5.3.1.8). Catalysed by glucose/mannose-6-phosphate isomerase: DVS28_a0991.
2) D-Mannose 6-phosphate <=> D-Mannose 1-phosphate (R01818, EC 5.4.2.8). Catalysed by phosphomannomutase: DVS28_a0989, DVS28_a3812.
3) D-Mannose 1-phosphate <=> GDP-mannose. GTP + D-Mannose 1-phosphate <=> Diphosphate + GDP-mannose (R00885, EC 2.7.7.13). Catalysed by mannose-1-phosphate guanylyltransferase: DVS28_a0962.

UDP-Gal biosynthesis, Gal => UDP-Gal (module M00554, complete in this genome):
1) alpha-D-Galactose => alpha-D-Galactose 1-phosphate. ATP + alpha-D-Galactose <=> ADP + alpha-D-Galactose 1-phosphate (R01092, EC 2.7.1.6). Catalysed by galactokinase: DVS28_a1666.
2) alpha-D-Galactose 1-phosphate <=> UDP-alpha-D-galactose. UDP-glucose + alpha-D-Galactose 1-phosphate <=> D-Glucose 1-phosphate + UDP-alpha-D-galactose (R00955, EC 2.7.7.12). Catalysed by UDPglucose--hexose-1-phosphate uridylyltransferase: DVS28_a1670.

Further reactions:
- UDP-glucose => UDP-glucuronate. UDP-glucose + H2O + 2 NAD+ <=> UDP-glucuronate + 2 NADH + 2 H+ (R00286, EC 1.1.1.22). Catalysed by UDPglucose 6-dehydrogenase: DVS28_a0757.
- UDP-glucose <=> UDP-alpha-D-galactose (R00291, EC 5.1.3.2). Catalysed by UDP-glucose 4-epimerase: DVS28_a0096, DVS28_a1715, DVS28_a1739, DVS28_a4369, DVS28_a4769.
- Chitobiose => N-Acetyl-D-glucosamine. Chitobiose + H2O <=> 2 N-Acetyl-D-glucosamine (R00022, EC 3.2.1.52). Catalysed by beta-N-acetylhexosaminidase: DVS28_a1754, DVS28_a3641.
- alpha-D-Glucose 6-phosphate <=> beta-D-Fructose 6-phosphate (R02740, EC 5.3.1.9). Catalysed by glucose-6-phosphate isomerase: DVS28_a3182; glucose/mannose-6-phosphate isomerase: DVS28_a0991.
- alpha-D-Glucose 6-phosphate <=> D-Fructose 6-phosphate (R13199, EC 5.3.1.9). Catalysed by glucose-6-phosphate isomerase: DVS28_a3182; glucose/mannose-6-phosphate isomerase: DVS28_a0991.
- D-Glucose 1-phosphate <=> ADP-glucose. ATP + D-Glucose 1-phosphate <=> Diphosphate + ADP-glucose (R00948, EC 2.7.7.27). Catalysed by glucose-1-phosphate adenylyltransferase: DVS28_a2726.
- D-Glucose 1-phosphate <=> CDP-glucose. CTP + D-Glucose 1-phosphate <=> Diphosphate + CDP-glucose (R00956, EC 2.7.7.33). Catalysed by glucose-1-phosphate cytidylyltransferase: DVS28_a0778.
- D-Glucose 1-phosphate => dTDP-glucose. dTTP + D-Glucose 1-phosphate <=> Diphosphate + dTDP-glucose (R02328, EC 2.7.7.24). Catalysed by glucose-1-phosphate thymidylyltransferase: DVS28_a0947.
- D-Fructose => D-Fructose 6-phosphate. ATP + D-Fructose <=> ADP + D-Fructose 6-phosphate (R00760, EC 2.7.1.4). Catalysed by fructokinase: DVS28_a4125.

Modules complete in this genome:
- UDP-Glc biosynthesis, Glc => UDP-Glc (M00549)
- UDP-Gal biosynthesis, Gal => UDP-Gal (M00554)
- UDP-GlcNAc biosynthesis, prokaryotes, Fru-6P => UDP-GlcNAc (M00909)
- UDP-MurNAc biosynthesis, Fru-6P => UDP-MurNAc (M00995)
- GDP-Man biosynthesis, Fru-6P => GDP-Man (M01000)
